LPS core biosynthesis in Labedella populi

Class: Bacterial outer membrane biogenesis. Proteins placed by automatic annotation (unreviewed entries).

Member: D-glycero-beta-D-manno-heptose 1-phosphate adenylyltransferase (EC 2.7.7.70); D-glycero-beta-D-manno-heptose-7-phosphate kinase (EC 2.7.1.167). Genes: rfaE2 (ELQ92_11450, A0A3S4DXI4)
  D-glycero-beta-D-manno-heptose 1-phosphate + ATP + H(+) = ADP-D-glycero-beta-D-manno-heptose + diphosphate [RHEA:27465]
  D-glycero-beta-D-manno-heptose 7-phosphate + ATP = D-glycero-beta-D-manno-heptose 1,7-bisphosphate + ADP + H(+) [RHEA:27473]
